Pentose phosphate pathway in Nocardia fluminea

Class: Carbohydrate degradation. Proteins placed by automatic annotation (unreviewed entries).

Sub-pathway: D-glyceraldehyde 3-phosphate and beta-D-fructose 6-phosphate from D-ribose 5-phosphate and D-xylulose 5-phosphate (non-oxidative stage)
Step 2 of 3: transaldolase (EC 2.2.1.2). Genes: tal (ATK86_5863, A0A2N3VIE6)
  D-sedoheptulose 7-phosphate + D-glyceraldehyde 3-phosphate = D-erythrose 4-phosphate + beta-D-fructose 6-phosphate [RHEA:17053]

Sub-pathway: D-ribulose 5-phosphate from D-glucose 6-phosphate (oxidative stage)
Step 1 of 3: glucose-6-phosphate dehydrogenase (NADP(+)) (EC 1.1.1.49); glucose-6-phosphate dehydrogenase [NAD(P)(+)] (EC 1.1.1.363). Genes: zwf (ATK86_5862, A0A2N3VID9)
  D-glucose 6-phosphate + NADP(+) = 6-phospho-D-glucono-1,5-lactone + NADPH + H(+) [RHEA:15841]
Step 2 of 3: 6-phosphogluconolactonase (EC 3.1.1.31). Genes: pgl (ATK86_5860, A0A2N3VIH6)
  6-phospho-D-glucono-1,5-lactone + H2O = 6-phospho-D-gluconate + H(+) [RHEA:12556]
